One subsystem of Schizosaccharomyces_pombe (Yeast-Species-GEMs, models), a genome-scale metabolic model of Schizosaccharomyces pombe: 35 reactions and 12 genes.

- 2 acetyl-CoA ⇌ acetoacetyl-CoA + CoA in the cytoplasm. acetyl-CoA C-acetyltransferase (EC 2.3.1.9), encoded by THIL_SCHPO.
- acetoacetyl-CoA + acetyl-CoA + H2O → 3-hydroxy-3-methylglutaryl-CoA + CoA + H+ in the cytoplasm. hydroxymethylglutaryl CoA synthase (EC 2.3.3.10), encoded by HMCS_SCHPO.
- 3-hydroxy-3-methylglutaryl-CoA + 2 H+ + 2 NADPH → (R)-mevalonate + CoA + 2 NADP(+) in the cytoplasm. hydroxymethylglutaryl CoA reductase (EC 1.1.1.34), encoded by HMDH_SCHPO.
- (R)-mevalonate + ATP → (R)-5-phosphomevalonic acid + ADP + H+ in the cytoplasm. mevalonate kinase (atp) (EC 2.7.1.36), encoded by KIME_SCHPO.
- (R)-5-phosphomevalonic acid + ATP → (R)-5-diphosphomevalonic acid + ADP in the cytoplasm. phosphomevalonate kinase (EC 2.7.4.2), encoded by ERG8_SCHPO.
- (R)-5-diphosphomevalonic acid + ATP → ADP + CO2 + isopentenyl diphosphate + phosphate in the cytoplasm. mevalonate pyrophoshate decarboxylase (EC 4.1.1.33), encoded by MVD1_SCHPO.
- isopentenyl diphosphate + prenyl diphosphate(3-) → diphosphate + geranyl diphosphate in the cytoplasm. dimethylallyltranstransferase (EC 2.5.1.1, 2.5.1.10), encoded by FPPS_SCHPO.
- geranyl diphosphate + isopentenyl diphosphate → farnesyl diphosphate + diphosphate in the cytoplasm. geranyltranstransferase (EC 2.5.1.1, 2.5.1.10), encoded by FPPS_SCHPO.
- isopentenyl diphosphate ⇌ prenyl diphosphate(3-) in the cytoplasm. isopentenyl-diphosphate D-isomerase (EC 5.3.3.2), encoded by IDI1_SCHPO.
- (R)-mevalonate + CTP → (R)-5-phosphomevalonic acid + CDP + H+ in the cytoplasm. mevalonate kinase (ctp) (EC 2.7.1.36), encoded by KIME_SCHPO.
- (R)-mevalonate + GTP → (R)-5-phosphomevalonic acid + GDP + H+ in the cytoplasm. mevalonate kinase (gtp) (EC 2.7.1.36), encoded by KIME_SCHPO.
- (R)-mevalonate + UTP → (R)-5-phosphomevalonic acid + H+ + UDP in the cytoplasm. mevalonate kinase (UTP) (EC 2.7.1.36), encoded by KIME_SCHPO.
- 2 acetyl-CoA ⇌ acetoacetyl-CoA + CoA in the mitochondrion. acetyl-CoA C-acetyltransferase (EC 2.3.1.9), encoded by THIL_SCHPO.
- acetoacetyl-CoA + acetyl-CoA + H2O → 3-hydroxy-3-methylglutaryl-CoA + CoA + H+ in the mitochondrion. hydroxymethylglutaryl CoA synthase (EC 2.3.3.10), encoded by HMCS_SCHPO.
- 4-hydroxybenzoate + nonaprenyl diphosphate ⇌ diphosphate + 2 H+ + nonaprenyl 4-hydroxybenzoate in the cytoplasm. CAAX farnesyltransferase (EC 2.5.1.58), encoded by FNTB_SCHPO and FNTA_SCHPO.
- farnesyl diphosphate + isopentenyl diphosphate → diphosphate + geranylgeranyl diphosphate in the lipid particle. cis-prenyltransferase step 01 (EC 2.5.1.87), encoded by YE54_SCHPO.
- geranylgeranyl diphosphate + isopentenyl diphosphate → diphosphate + pentaprenyl diphosphate in the lipid particle. cis-prenyltransferase step 02 (EC 2.5.1.87), encoded by YE54_SCHPO.
- isopentenyl diphosphate + pentaprenyl diphosphate → diphosphate + hexaprenyl diphosphate in the lipid particle. cis-prenyltransferase step 03 (EC 2.5.1.87), encoded by YE54_SCHPO.
- hexaprenyl diphosphate + isopentenyl diphosphate → diphosphate + heptaprenyl diphosphate in the lipid particle. cis-prenyltransferase step 04 (EC 2.5.1.87), encoded by YE54_SCHPO.
- heptaprenyl diphosphate + isopentenyl diphosphate → diphosphate + octaprenyl diphosphate in the lipid particle. cis-prenyltransferase step 05 (EC 2.5.1.87), encoded by YE54_SCHPO.
- isopentenyl diphosphate + octaprenyl diphosphate → diphosphate + nonaprenyl diphosphate in the lipid particle. cis-prenyltransferase step 06 (EC 2.5.1.87), encoded by YE54_SCHPO.
- isopentenyl diphosphate + nonaprenyl diphosphate → decaprenyl diphosphate + diphosphate in the lipid particle. cis-prenyltransferase step 07 (EC 2.5.1.87), encoded by YE54_SCHPO.
- decaprenyl diphosphate + isopentenyl diphosphate → diphosphate + undecaprenyl diphosphate in the lipid particle. cis-prenyltransferase step 08 (EC 2.5.1.87), encoded by YE54_SCHPO.
- isopentenyl diphosphate + undecaprenyl diphosphate → diphosphate + dodecaprenyl diphosphate in the lipid particle. cis-prenyltransferase step 09 (EC 2.5.1.87), encoded by YE54_SCHPO.
- dodecaprenyl diphosphate + isopentenyl diphosphate → diphosphate + tridecaprenyl diphosphate in the lipid particle. cis-prenyltransferase step 10 (EC 2.5.1.87), encoded by YE54_SCHPO.
- isopentenyl diphosphate + tridecaprenyl diphosphate → diphosphate + tetradecaprenyl diphosphate in the lipid particle. cis-prenyltransferase step 11 (EC 2.5.1.87), encoded by YE54_SCHPO.
- isopentenyl diphosphate + tetradecaprenyl diphosphate → diphosphate + pentadecaprenyl diphosphate in the lipid particle. cis-prenyltransferase step 12 (EC 2.5.1.87), encoded by YE54_SCHPO.
- isopentenyl diphosphate + pentadecaprenyl diphosphate → diphosphate + hexadecaprenyl diphosphate in the lipid particle. cis-prenyltransferase step 13 (EC 2.5.1.87), encoded by YE54_SCHPO.
- hexadecaprenyl diphosphate + isopentenyl diphosphate ⇌ diphosphate + heptadecaprenyl diphosphate in the lipid particle. cis-prenyltransferase step 14 (EC 2.5.1.87), encoded by YE54_SCHPO.
- heptadecaprenyl diphosphate + isopentenyl diphosphate ⇌ diphosphate + octadecaprenyl diphosphate in the lipid particle. cis-prenyltransferase step 15 (EC 2.5.1.87), encoded by YE54_SCHPO.
- isopentenyl diphosphate + octadecaprenyl diphosphate → diphosphate + nonadecaprenyl diphosphate in the lipid particle. cis-prenyltransferase step 16 (EC 2.5.1.87), encoded by YE54_SCHPO.
- isopentenyl diphosphate + nonadecaprenyl diphosphate → diphosphate + icosaprenyl diphosphate in the lipid particle. cis-prenyltransferase step 17 (EC 2.5.1.87), encoded by YE54_SCHPO.
- icosaprenyl diphosphate + isopentenyl diphosphate → diphosphate + henicosaprenyl diphosphate in the lipid particle. cis-prenyltransferase step 18 (EC 2.5.1.87), encoded by YE54_SCHPO.
- henicosaprenyl diphosphate + isopentenyl diphosphate → diphosphate + docosaprenyl diphosphate in the lipid particle. cis-prenyltransferase step 19 (EC 2.5.1.87), encoded by YE54_SCHPO.
- isopentenyl diphosphate + pentaprenyl diphosphate → diphosphate + hexaprenyl diphosphate in the mitochondrion. trans-pentaprenyltranstransferase (EC 2.5.1.-), encoded by DPS1_SCHPO.

Genes: THIL_SCHPO, FNTB_SCHPO, FNTA_SCHPO, YE54_SCHPO, FPPS_SCHPO, HMDH_SCHPO, HMCS_SCHPO, IDI1_SCHPO, KIME_SCHPO, MVD1_SCHPO, ERG8_SCHPO, DPS1_SCHPO

Subsystem: Terpenoid backbone biosynthesis